F1LY19
Organism: Rattus norvegicus (translated from human by orthology)
Identifier: F1LY19

Regulation collected from pathway and interaction resources:
1. Phosphorylation at Ser1102 by Smg1 [PhosphoSite, SIGNOR; PMID 23356578]